Pathway: Bacterial secretion system - Latilactobacillus sakei subsp. sakei
KEGG pathway lsa03070
Organism: Latilactobacillus sakei subsp. sakei (Prokaryotes > Bacteria > Bacilli > Latilactobacillus)
Derived from the reference map by orthology, which does not show that the pathway is active here.
Class: Environmental Information Processing > Membrane transport

Gram-negative bacteria secrete a wide range of proteins whose functions include biogenesis of organelles, such as pilli and flagella, nutrient acquisition, virulence, and efflux of drugs and other toxins. Six distinct secretion systems have been shown to mediate protein export through the inner and outer membranes of Gram-negative bacteria. These pathways are highly conserved throughout the Gram-negative bacterial species. In Gram-positive bacteria, secreted proteins are commonly translocated across the single membrane by the Sec pathway or the two-arginine (Tat) pathway.

## Genes
  secE (LCA_1675): Preprotein translocase, SecE subunit [K03073]
  secG (LCA_1413): Preprotein translocase, SecG subunit [K03075]
  secY (LCA_1745): Preprotein translocase, SecY subunit [K03076]
  LCA_0378: Hypothetical protein [K03210]
  oxaA1 (LCA_1382): Membrane protein chaperone oxaA [K03217]
  oxaA2 (LCA_1884): Membrane protein chaperone oxaA [K03217]
  secA (LCA_0495): Preprotein translocase SecA subunit [K03070; EC 7.4.2.8]
  ftsY (LCA_0709): Signal recognition particle-docking protein FtsY [K03110]
  ffh (LCA_0714): Signal recognition particle protein Ffh [K03106; EC 3.6.5.4]
